Organism: Neomicrococcus lactis. Proteins placed by automatic annotation (unreviewed entries).

Sub-pathway: FAD from FMN
Step 1 of 1: FAD synthase (EC 2.7.7.2); riboflavin kinase (EC 2.7.1.26). Genes: BKA12_001127 (A0A7W8YAV9)
  FMN + ATP + H(+) = FAD + diphosphate [RHEA:17237]
  riboflavin + ATP = FMN + ADP + H(+) [RHEA:14357]

Pathway: FAD biosynthesis (cofactor biosynthesis) in Neomicrococcus lactis.
